A KEGG organism pathway
Organism: Zalophus californianus (California sea lion) (Eukaryotes > Animals > Mammals > Carnivora)
Derived from the reference map by orthology, which does not show that the pathway is active here.

## Interactions and regulation (reference wiring, genes placed by orthology)
* Prostaglandin E2 activates PTGER2/PTGER4.
* PTGER2/PTGER4 activates GNAS/113936968 [GNAS].
* GNAS/113936968 [GNAS] activates ADCY1 group (ADCY1, ADCY2, ADCY3, ADCY4, ADCY5, ADCY6, ADCY7, ADCY8, ADCY9).
* ADCY1 group activates 3',5'-Cyclic AMP.
* 3',5'-Cyclic AMP activates PRKACA/PRKACB.
* PRKACA/PRKACB activates TRPV1 by phosphorylation.
* PRKACA/PRKACB indirectly activates TRPV4.
* PRKACA/PRKACB indirectly inhibits TRPM8.
* Serotonin activates HTR2B/HTR2A/HTR2C.
* HTR2B/HTR2A/HTR2C activates GNAQ.
* GNAQ activates PLA2G4D group (PLA2G4D, PLA2G4F, PLA2G4E, PLA2G4A, PLA2G6) and PLCB2 group (PLCB2, PLCB3, PLCB1, PLCB4).
* PLA2G4D group activates Arachidonate.
* PLCB2 group activates D-myo-Inositol 1,4,5-trisphosphate and Diacylglycerol.
* D-myo-Inositol 1,4,5-trisphosphate activates ITPR1/ITPR2/ITPR3.
* Diacylglycerol activates PRKCE.
* PRKCE activates PPP1CC/PPP1CA/PPP1CB and TRPV1.
* PRKCE activates TRPA1 by phosphorylation.
* PPP1CC/PPP1CA/PPP1CB inhibits TRPM8 by dephosphorylation.
* KNG1 activates BDKRB1/BDKRB2.
* BDKRB1/BDKRB2 activates GNAQ.
* PLA2G4D group activates Arachidonate/(5Z,7E,9E,14Z,17Z)-Icosapentaenoate and Lysophospholipid.
* Arachidonate/(5Z,7E,9E,14Z,17Z)-Icosapentaenoate inhibits TRPM8.
* Lysophospholipid activates TRPM8.
* 5,6-EET/8,9-EET activates TRPV4.
* F2RL1 activates GNAQ.
* Diacylglycerol activates PRKCA group (PRKCA, PRKCB, PRKCG, PRKCD, PRKCE, PRKCH, PRKCQ).
* PRKCA group activates TRPV4 by phosphorylation.
* Histamine activates HRH1.
* HRH1 activates GNAQ.
* ATP activates P2RY2.
* P2RY2 activates GNAQ.
* Calcium cation activates PRKCE and TRPA1.
* 12(S)-HPETE activates TRPV1.
* H+ activates TRPV1 and ASIC1 group (ASIC1, ASIC2, ASIC3, ASIC4, ASIC5).
* Calcium cation activates TRPV1 and CALM1 group (CALM1, CALML4, CALML6, CALML3, CALM3, CALM2, 113914077 [CALM], 113920384 [CALM], 113922505 [CALM], 113922995 [CALM], 113925822 [CALM], 113929195 [CALM], 113929739 [CALM], 118356210 [CALM]).
* CALM1 group activates CAMK2B group (CAMK2B, CAMK2G, CAMK2D, CAMK2A).
* CAMK2B group activates TRPV1 by phosphorylation.
* Capsaicin activates TRPV1.
* 12(S)-HPETE/15(S)-HPETE/5(S)-HETE activates TRPV1.
* Phorbol activates TRPV4.
* IL1B activates IL1R1/IL1RAP.
* IL1R1/IL1RAP indirectly activates MAP2K3/MAP2K6.
* MAP2K3/MAP2K6 activates MAPK12 group (MAPK12, MAPK11, MAPK14, MAPK13, MAPK8, MAPK10, MAPK9).
* MAPK12 group indirectly activates TRPV1.
* Resiniferatoxin activates TRPV1.
* N-Arachidonyldopamine activates TRPV1.
* Anandamide activates TRPV1.
* Ethanol activates TRPV1.
* IGF1 activates TRPV2.
* (-)-Menthol activates TRPM8.
* Icilin activates TRPM8.
* 1,8-Cineole activates TRPM8.
* Cinnamaldehyde activates TRPA1.
* Allyl isothiocyanate activates TRPA1.
* Allicin activates TRPA1.
* NGF activates NTRK1.
* NTRK1 activates PLCG1/PLCG2 and PIK3CB group (PIK3CB, PIK3CA, PIK3CD, PIK3R3, PIK3R2, PIK3R1).
* PIK3CB group activates PRKCD.
* PRKCD activates SRC.
* SRC activates TRPV1 by phosphorylation.
* TRPV1 indirectly activates TRPV1.
* PLCG1/PLCG2 activates Diacylglycerol and D-myo-Inositol 1,4,5-trisphosphate.
* PRKCE activates TRPV1 by phosphorylation.
* (+)-Camphor/(-)-Camphor activates TRPV3.
* 2-Aminoethyl diphenylborinate activates TRPV3.
* Icilin activates TRPA1.

## Genes
* ALOX12 (113907925): polyunsaturated fatty acid lipoxygenase ALOX12 [K00458; EC 1.13.11.31]
* 113939134: LOW QUALITY PROTEIN: polyunsaturated fatty acid (12S)/(13S)-lipoxygenase, epidermal-type-like [K00458; EC 1.13.11.31]
* PIK3CB (113917022): phosphatidylinositol 4,5-bisphosphate 3-kinase catalytic subunit beta isoform isoform X1 [K00922; EC 2.7.1.153]
* PIK3CA (113918898): phosphatidylinositol 4,5-bisphosphate 3-kinase catalytic subunit alpha isoform [K00922; EC 2.7.1.153]
* PIK3CD (113924761): phosphatidylinositol 4,5-bisphosphate 3-kinase catalytic subunit delta isoform isoform X1 [K00922; EC 2.7.1.153]
* PLCG1 (113938304): LOW QUALITY PROTEIN: 1-phosphatidylinositol 4,5-bisphosphate phosphodiesterase gamma-1 [K01116; EC 3.1.4.11]
* CALM1 (113908798): calmodulin-1 [K02183]
* CALML4 (113910547): LOW QUALITY PROTEIN: calmodulin-like protein 4 [K02183]
* 113914077: calmodulin [K02183]
* CALML6 (113914445): calmodulin-like protein 6 [K02183]
* 113920384: calmodulin [K02183]
* 113922505: calmodulin [K02183]
* 113922995: calmodulin [K02183]
* CALML3 (113923011): LOW QUALITY PROTEIN: calmodulin-like protein 3 [K02183]
* 113925822: calmodulin [K02183]
* 113929195: calmodulin [K02183]
* 113929739: calmodulin [K02183]
* CALM3 (113936086): calmodulin-3 [K02183]
* CALM2 (113937538): calmodulin-2 [K02183]
* 118356210: calmodulin [K02183]
* NGF (113936078): beta-nerve growth factor [K02582]
* PIK3R3 (113911688): phosphatidylinositol 3-kinase regulatory subunit gamma isoform X1 [K02649]
* PIK3R2 (113917179): phosphatidylinositol 3-kinase regulatory subunit beta [K02649]
* PIK3R1 (113928897): phosphatidylinositol 3-kinase regulatory subunit alpha isoform X1 [K02649]
* PRKCA (113939477): protein kinase C alpha type isoform X1 [K02677; EC 2.7.11.13]
* NTRK1 (113932722): high affinity nerve growth factor receptor isoform X1 [K03176; EC 2.7.10.1]
* KNG1 (113918484): kininogen-1 isoform X1 [K03898]
* BDKRB1 (113910335): bradykinin receptor B1 [K03915]
* BDKRB2 (113910334): bradykinin receptor B2 [K03916]
* HRH1 (113916060): histamine receptor H1 [K04149]
* HTR2B (113919697): 5-hydroxytryptamine receptor 2 [K04157]
* HTR2A (113920986): 5-hydroxytryptamine receptor 2 [K04157]
* HTR2C (113931512): 5-hydroxytryptamine receptor 2 [K04157]
* F2RL1 (113929863): proteinase-activated receptor 2 [K04234]
* PTGER2 (113910179): prostaglandin E2 receptor EP2 subtype [K04259]
* PTGER4 (113929210): prostaglandin E2 receptor EP4 subtype [K04261]
* P2RY2 (113914216): P2Y purinoceptor 2 [K04269]
* PRKACA (113916866): cAMP-dependent protein kinase catalytic subunit alpha isoform X1 [K04345; EC 2.7.11.11]
* PRKACB (113931821): LOW QUALITY PROTEIN: cAMP-dependent protein kinase catalytic subunit beta [K04345; EC 2.7.11.11]
* IL1R1 (113938587): interleukin-1 receptor type 1 isoform X1 [K04386]
* MAP2K3 (113939775): dual specificity mitogen-activated protein kinase kinase 3 [K04432; EC 2.7.12.2]
* MAP2K6 (113908216): LOW QUALITY PROTEIN: dual specificity mitogen-activated protein kinase kinase 6 [K04433; EC 2.7.12.2]
* MAPK8 (113922602): mitogen-activated protein kinase 8 isoform X1 [K04440; EC 2.7.11.24]
* MAPK10 (113925863): mitogen-activated protein kinase 10 isoform X1 [K04440; EC 2.7.11.24]
* MAPK9 (113928769): mitogen-activated protein kinase 9 isoform X1 [K04440; EC 2.7.11.24]
* MAPK12 (113921975): mitogen-activated protein kinase 12 isoform X1 [K04441; EC 2.7.11.24]
* MAPK11 (113923113): mitogen-activated protein kinase 11 isoform X1 [K04441; EC 2.7.11.24]
* MAPK14 (113926549): mitogen-activated protein kinase 14 isoform X1 [K04441; EC 2.7.11.24]
* MAPK13 (113927499): mitogen-activated protein kinase 13 isoform X1 [K04441; EC 2.7.11.24]
* CAMK2B (113911484): calcium/calmodulin-dependent protein kinase type II subunit beta isoform X1 [K04515; EC 2.7.11.17]
* CAMK2G (113921368): calcium/calmodulin-dependent protein kinase type II subunit gamma isoform X1 [K04515; EC 2.7.11.17]
* CAMK2D (113925843): calcium/calmodulin-dependent protein kinase type II subunit delta isoform X1 [K04515; EC 2.7.11.17]
* CAMK2A (113929050): calcium/calmodulin-dependent protein kinase type II subunit alpha isoform X1 [K04515; EC 2.7.11.17]
* IL1B (113937839): interleukin-1 beta [K04519]
* GNAS (113936966): guanine nucleotide-binding protein G(s) subunit alpha isoforms XLas isoform X1 [K04632]
* 113936968: guanine nucleotide-binding protein G(s) subunit alpha [K04632]
* GNAQ (113934691): guanine nucleotide-binding protein G(q) subunit alpha [K04634]
* IL1RAP (113917532): interleukin 1 receptor accessory protein [K04723]
* ASIC2 (113907990): acid-sensing ion channel 2 [K04828]
* ASIC1 (113921677): acid-sensing ion channel 1 [K04829]
* ASIC3 (113911523): acid-sensing ion channel 3 [K04830]
* ASIC4 (113919330): acid-sensing ion channel 4 [K04831]
* ASIC5 (113925882): acid-sensing ion channel 5 [K04832]
* ITPR1 (113918169): inositol 1,4,5-trisphosphate receptor type 1 isoform X1 [K04958]
* ITPR2 (113921922): inositol 1,4,5-trisphosphate receptor type 2 isoform X1 [K04959]
* ITPR3 (113927035): inositol 1,4,5-trisphosphate receptor type 3 isoform X1 [K04960]
* TRPV2 (113939420): transient receptor potential cation channel subfamily V member 2 [K04971]
* TRPV3 (113939116): transient receptor potential cation channel subfamily V member 3 [K04972]
* TRPV4 (113913258): transient receptor potential cation channel subfamily V member 4 [K04973]
* TRPM8 (113920027): transient receptor potential cation channel subfamily M member 8 [K04983]
* TRPA1 (113938568): transient receptor potential cation channel subfamily A member 1 [K04984]
* TRPV1 (113907937): transient receptor potential cation channel subfamily V member 1 [K05222]
* IGF1 (113922232): insulin-like growth factor I isoform X1 [K05459]
* SRC (113937725): proto-oncogene tyrosine-protein kinase Src isoform X2 [K05704; EC 2.7.10.2]
* PLCB2 (113909205): 1-phosphatidylinositol 4,5-bisphosphate phosphodiesterase beta-2 isoform X1 [K05858; EC 3.1.4.11]
* PLCB3 (113915286): 1-phosphatidylinositol 4,5-bisphosphate phosphodiesterase beta-3 [K05858; EC 3.1.4.11]
* PLCB1 (113937245): 1-phosphatidylinositol 4,5-bisphosphate phosphodiesterase beta-1 isoform X1 [K05858; EC 3.1.4.11]
* PLCB4 (113937989): 1-phosphatidylinositol 4,5-bisphosphate phosphodiesterase beta-4 isoform X1 [K05858; EC 3.1.4.11]
* PLCG2 (113936075): 1-phosphatidylinositol 4,5-bisphosphate phosphodiesterase gamma-2 [K05859; EC 3.1.4.11]
* PRKCD (113918529): protein kinase C delta type isoform X1 [K06068; EC 2.7.11.13]
* PPP1CC (113912840): serine/threonine-protein phosphatase PP1-gamma catalytic subunit [K06269; EC 3.1.3.16]
* PPP1CA (113914784): serine/threonine-protein phosphatase PP1-alpha catalytic subunit [K06269; EC 3.1.3.16]
* PPP1CB (113937582): serine/threonine-protein phosphatase PP1-beta catalytic subunit [K06269; EC 3.1.3.16]
* 113919561: cytochrome P450 2C21 isoform X1 [K07413; EC 1.14.14.1]
* 113923367: cytochrome P450 2C41 isoform X1 [K07413; EC 1.14.14.1]
* 113923499: cytochrome P450 2C44-like isoform X1 [K07413; EC 1.14.14.1]
* 113926705: cytochrome P450 2J2 [K07418; EC 1.14.14.1, 1.14.14.73, 1.14.14.74, 1.14.14.75]
* 113926815: cytochrome P450 4A11 [K07425; EC 1.14.14.80]
* 113926818: cytochrome P450 4A11-like [K07425; EC 1.14.14.80]
* ADCY1 (113911474): adenylate cyclase type 1 [K08041; EC 4.6.1.1]
* ADCY2 (113929853): adenylate cyclase type 2 [K08042; EC 4.6.1.1]
* ADCY3 (113937275): adenylate cyclase type 3 isoform X1 [K08043; EC 4.6.1.1]
* ADCY4 (113908984): adenylate cyclase type 4 isoform X1 [K08044; EC 4.6.1.1]
* ADCY5 (113917313): adenylate cyclase type 5 [K08045; EC 4.6.1.1]
* ADCY6 (113922228): adenylate cyclase type 6 isoform X1 [K08046; EC 4.6.1.1]
* ADCY7 (113935770): adenylate cyclase type 7 isoform X1 [K08047; EC 4.6.1.1]
* ADCY8 (113934371): adenylate cyclase type 8 isoform X1 [K08048; EC 4.6.1.1]
* ADCY9 (113932237): adenylate cyclase type 9 [K08049; EC 4.6.1.1]
* PLA2G4D (113909202): cytosolic phospholipase A2 delta [K16342; EC 3.1.1.4]
* PLA2G4F (113910110): LOW QUALITY PROTEIN: cytosolic phospholipase A2 zeta [K16342; EC 3.1.1.4]
* PLA2G4E (113910160): cytosolic phospholipase A2 epsilon [K16342; EC 3.1.1.4]
* PLA2G4A (113933605): cytosolic phospholipase A2 isoform X1 [K16342; EC 3.1.1.4]
* PLA2G6 (113922061): 85/88 kDa calcium-independent phospholipase A2 isoform X1 [K16343; EC 3.1.1.4]
* PRKCE (113937273): protein kinase C epsilon type isoform X1 [K18050; EC 2.7.11.13]
* PRKCH (113909606): protein kinase C eta type isoform X1 [K18051; EC 2.7.11.13]
* PRKCQ (113923004): protein kinase C theta type [K18052; EC 2.7.11.13]
* PRKCB (113932280): protein kinase C beta type isoform X1 [K19662; EC 2.7.11.13]
* PRKCG (113935801): protein kinase C gamma type isoform X1 [K19663; EC 2.7.11.13]

The pathway described above: Inflammatory mediator regulation of TRP channels - Zalophus californianus (California sea lion)
KEGG pathway zca04750
Class: Organismal Systems > Sensory system
